Pathway: Ribosome biogenesis in eukaryotes - Chitinibacter bivalviorum
KEGG pathway chiz03008
Organism: Chitinibacter bivalviorum (Prokaryotes > Bacteria > Betaproteobacteria > Chitinibacter)
Projected from a reference pathway through KEGG orthologs, so not all of it need apply to this organism.
Class: Genetic Information Processing > Translation

Genes
  rnc (HQ393_06610): ribonuclease III [K03685; EC 3.1.26.3]
  orn (HQ393_07280): oligoribonuclease [K13288; EC 3.1.-.-]
